A KEGG organism pathway
Organism: Corynebacterium doosanense (Prokaryotes > Bacteria > Actinomycetota > Corynebacterium)
The steps and any description are KEGG's general ones. This genome's genes are matched to them by orthology.

Reactions:
* (2E)-5-Methylhexa-2,4-dienoyl-CoA => 3-Hydroxy-5-methylhex-4-enoyl-CoA. (2E)-5-Methylhexa-2,4-dienoyl-CoA + H2O <=> 3-Hydroxy-5-methylhex-4-enoyl-CoA (R08093, EC 4.2.1.17). Catalysed by 3-hydroxyacyl-CoA dehydrogenase / enoyl-CoA hydratase / 3-hydroxybutyryl-CoA epimerase: CDOO_04705.
* 3-Hydroxy-5-methylhex-4-enoyl-CoA => 5-Methyl-3-oxo-4-hexenoyl-CoA. 3-Hydroxy-5-methylhex-4-enoyl-CoA + NAD+ <=> 5-Methyl-3-oxo-4-hexenoyl-CoA + NADH + H+ (R08094, EC 1.1.1.35). Catalysed by 3-hydroxyacyl-CoA dehydrogenase / enoyl-CoA hydratase / 3-hydroxybutyryl-CoA epimerase: CDOO_04705.
* cis-2-Methyl-5-isopropylhexa-2,5-dienoyl-CoA => 3-Hydroxy-2,6-dimethyl-5-methylene-heptanoyl-CoA. cis-2-Methyl-5-isopropylhexa-2,5-dienoyl-CoA + H2O <=> 3-Hydroxy-2,6-dimethyl-5-methylene-heptanoyl-CoA (R06411, EC 4.2.1.17). Catalysed by 3-hydroxyacyl-CoA dehydrogenase / enoyl-CoA hydratase / 3-hydroxybutyryl-CoA epimerase: CDOO_04705.
* trans-2-Methyl-5-isopropylhexa-2,5-dienoyl-CoA => 3-Hydroxy-2,6-dimethyl-5-methylene-heptanoyl-CoA. trans-2-Methyl-5-isopropylhexa-2,5-dienoyl-CoA + H2O <=> 3-Hydroxy-2,6-dimethyl-5-methylene-heptanoyl-CoA (R06412, EC 4.2.1.17). Catalysed by 3-hydroxyacyl-CoA dehydrogenase / enoyl-CoA hydratase / 3-hydroxybutyryl-CoA epimerase: CDOO_04705.

Other genes on the map:
* CDOO_12730: 3-hydroxybutyryl-CoA dehydrogenase [K00074; EC 1.1.1.157]

This pathway is Pinene, camphor and geraniol degradation - Corynebacterium doosanense.
KEGG pathway cdo00907
Class: Metabolism > Metabolism of terpenoids and polyketides
